Protein lipoylation via endogenous pathway in Ereboglobus luteus

Class: Protein modification. Proteins placed by automatic annotation (unreviewed entries).

Sub-pathway: protein N(6)-(lipoyl)lysine from octanoyl-[acyl-carrier-protein]
Step 2 of 2: lipoyl synthase (EC 2.8.1.8). Genes: lipA (CKA38_06980, A0A2U8E6V5)
  [[Fe-S] cluster scaffold protein carrying a second [4Fe-4S](2+) cluster] + N(6)-octanoyl-L-lysyl-[protein] + 2 oxidized [2Fe-2S]-[ferredoxin] + 2 S-adenosyl-L-methionine + 4 H(+) = [[Fe-S] cluster scaffold protein] + N(6)-[(R)-dihydrolipoyl]-L-lysyl-[protein] + 4 Fe(3+) + 2 hydrogen sulfide + 2 5'-deoxyadenosine + 2 L-methionine + 2 reduced [2Fe-2S]-[ferredoxin] [RHEA:16585]
